L-isoleucine biosynthesis in Nonomuraea muscovyensis

Class: Amino-acid biosynthesis. Proteins placed by automatic annotation (unreviewed entries).

Sub-pathway: 2-oxobutanoate from pyruvate
Step 1 of 3: (R)-citramalate synthase (EC 2.3.3.21). Genes: FHU36_008135 (A0A7X0CAE7)
  pyruvate + acetyl-CoA + H2O = (3R)-citramalate + CoA + H(+) [RHEA:19045]

Sub-pathway: L-isoleucine from 2-oxobutanoate
Step 1 of 4: acetolactate synthase (EC 2.2.1.6). Genes: FHU36_008157 (A0A7X0F2P4), FHU36_008158 (A0A7X0F330)
  2 pyruvate + H(+) = (2S)-2-acetolactate + CO2 [RHEA:25249]
Step 2 of 4: ketol-acid reductoisomerase (NADP(+)) (EC 1.1.1.86); ketol-acid reductoisomerase [NAD(P)(+)] (EC 1.1.1.383). Genes: ilvC (FHU36_008156, A0A7X0F142)
  (2R)-2,3-dihydroxy-3-methylbutanoate + NADP(+) = (2S)-2-acetolactate + NADPH + H(+) [RHEA:22068]
  (2R,3R)-2,3-dihydroxy-3-methylpentanoate + NADP(+) = (S)-2-ethyl-2-hydroxy-3-oxobutanoate + NADPH + H(+) [RHEA:13493]
Step 3 of 4: dihydroxy-acid dehydratase (EC 4.2.1.9). Genes: ilvD (FHU36_006306, A0A7X0F262)
  (2R,3R)-2,3-dihydroxy-3-methylpentanoate = (S)-3-methyl-2-oxopentanoate + H2O [RHEA:27694]
  (2R)-2,3-dihydroxy-3-methylbutanoate = 3-methyl-2-oxobutanoate + H2O [RHEA:24809]
Step 4 of 4: branched-chain-amino-acid transaminase (EC 2.6.1.42). Genes: FHU36_008139 (A0A7X0CCE5)
  L-leucine + 2-oxoglutarate = 4-methyl-2-oxopentanoate + L-glutamate [RHEA:18321]
  L-valine + 2-oxoglutarate = 3-methyl-2-oxobutanoate + L-glutamate [RHEA:24813]
  L-isoleucine + 2-oxoglutarate = (S)-3-methyl-2-oxopentanoate + L-glutamate [RHEA:24801]
Step 4 of 4: branched-chain-amino-acid transaminase (EC 2.6.1.42). Genes: ilvE (FHU36_003887, A0A7X0EWT4)
  L-valine + 2-oxoglutarate = 3-methyl-2-oxobutanoate + L-glutamate [RHEA:24813]
  L-leucine + 2-oxoglutarate = 4-methyl-2-oxopentanoate + L-glutamate [RHEA:18321]
  L-isoleucine + 2-oxoglutarate = (S)-3-methyl-2-oxopentanoate + L-glutamate [RHEA:24801]
